Pantothenate and CoA biosynthesis in Gloeothece verrucosa PCC 7822
Subsystem of KBase model GCF_000147335.1, a genome-scale metabolic model of Gloeothece verrucosa PCC 7822. It holds 11 reactions and 9 genes.
The model file names no subsystems; reactions are grouped by the subsystem or pathway that their identifiers have in BiGG, VMH, KEGG or MetaCyc, so a group may be only a fragment of its pathway.

reaction | equation | compartment | EC | gene rule | PMID
[Acyl-carrier-protein] 4'-pantetheine-phosphohydrolase | H2O + ACP <-> 2 H+ + Phosphopantetheine + apo-ACP | cytosol | 3.1.4.14 | CYAN7822_RS17020 | -
ATP:pantetheine-4'-phosphate adenylyltransferase | ATP + Phosphopantetheine <-> PPi + Dephospho-CoA | cytosol | 2.7.7.3 | CYAN7822_RS16520 | -
ATP:dephospho-CoA 3'-phosphotransferase | ATP + Dephospho-CoA -> ADP + CoA + H+ | cytosol | 2.7.1.24 | CYAN7822_RS12185 | -
ATP:pantothenate 4'-phosphotransferase | ATP + PAN <-> ADP + H+ + 4-phosphopantothenate | cytosol | 2.7.1.33 | CYAN7822_RS16965 | -
(R)-4'-Phosphopantothenate:L-cysteine ligase | CTP + L-Cysteine + 4-phosphopantothenate -> PPi + CMP + 2 H+ + (R)-4'-Phosphopantothenoyl-L-cysteine | cytosol | 6.3.2.5 | CYAN7822_RS18155 | -
N-[(R)-4'-Phosphopantothenoyl]-L-cysteine carboxy-lyase | H+ + (R)-4'-Phosphopantothenoyl-L-cysteine -> CO2 + Phosphopantetheine | cytosol | 4.1.1.36 | CYAN7822_RS18155 | -
(R)-4'-Phosphopantothenate:L-cysteine ligase | ATP + L-Cysteine + 4-phosphopantothenate -> PPi + AMP + 2 H+ + (R)-4'-Phosphopantothenoyl-L-cysteine | cytosol | 6.3.2.5, 6.3.2.51 | CYAN7822_RS18155 | -
(R)-Pantoate:NADP+ 2-oxidoreductase | NADP + Pantoate <-> NADPH + H+ + 2-Dehydropantoate | cytosol | 1.1.1.169 | CYAN7822_RS00625 or CYAN7822_RS07985 | -
5,10-Methylenetetrahydrofolate:3-methyl-2-oxobutanoate hydroxymethyltransferase | H2O + 3-Methyl-2-oxobutanoate + 5-10-Methylenetetrahydrofolate <-> Tetrahydrofolate + 2-Dehydropantoate | cytosol | 2.1.2.11 | CYAN7822_RS10115 | -
2,3-Dihydroxy-3-methylbutanoate:NADP+ oxidoreductase (isomerizing) | NADPH + H+ + ALCTT <-> NADP + 2,3-Dihydroxy-isovalerate | cytosol | 1.1.1.86 | CYAN7822_RS00625 | -
2,3-Dihydroxy-3-methylbutanoate hydro-lyase | 2,3-Dihydroxy-isovalerate -> H2O + 3-Methyl-2-oxobutanoate | cytosol | 4.2.1.9 | CYAN7822_RS10790 | -